One subsystem of AGORA2 Lactobacillus apodemi DSM 16634 JCM 16172, a genome-scale metabolic model of Lactobacillus apodemi DSM 16634 JCM 16172, version 2.01: 4 reactions and 3 genes.
Reactions are grouped by the subsystem they have in other AGORA2 strains.

- Dimethylallyl diphosphate + Isopentenyl diphosphate => Geranyl diphosphate + Diphosphate in the cytoplasm. Dimethylallyltranstransferase (EC 2.5.1.1), encoded by unknown gene and FC32_RS07495 and unknown genes. Rhea 22411; KEGG R01658; MetaNetX MNXR97512.
- Geranyl diphosphate + Isopentenyl diphosphate => Farnesyl diphosphate + Diphosphate in the cytoplasm. Geranyltranstransferase (EC 2.5.1.10), encoded by FC32_RS07495 and unknown genes. Rhea 19364; KEGG R02003; MetaNetX MNXR99634.
- Farnesyl diphosphate + Isopentenyl diphosphate => 2-trans,6-trans,10-trans-geranylgeranyl diphosphate(3-) + Diphosphate in the cytoplasm. Farnesyltranstransferase (EC 2.5.1.29), encoded by FC32_RS03005. MetaNetX MNXR55435.
- Farnesyl diphosphate + Isopentenyl diphosphate => Diphosphate + trans,trans,cis-Geranylgeranyl diphosphate in the cytoplasm. Farnesyltranstransferase (Trans, Trans, Cis-Geranylgeranyl Diphosphate-Generating) (EC 2.5.1.-), encoded by FC32_RS08990. MetaNetX MNXR99666.

Subsystem: Cholesterol metabolism